Organism: Neolewinella marina. Proteins placed by automatic annotation (unreviewed entries).

Member: N-acetylmuramic acid 6-phosphate etherase (EC 4.2.1.126). Genes: murQ (CGL56_02235, A0A2G0CKM8)
  N-acetyl-D-muramate 6-phosphate + H2O = N-acetyl-D-glucosamine 6-phosphate + (R)-lactate [RHEA:26410]

Pathway: N-acetylmuramate degradation (amino-sugar metabolism) in Neolewinella marina.
